Ribosome 30S subunit in Luteitalea pratensis DSM 100886

Genome GCF_001618865.1 (Acidobacteriota); 21 of 21 orthologous groups present.

- RpsA, Ribosomal protein S1 (COG0539): LuPra_RS22475 (WP_110172828.1, 587 aa), LuPra_RS28860 (WP_110173975.1, 398 aa)
- RpsB, Ribosomal protein S2 (COG0052): LuPra_RS20870 (WP_110172537.1, 278 aa)
- RpsC, Ribosomal protein S3 (COG0092): LuPra_RS24270 (WP_110173157.1, 229 aa)
- RpsD, Ribosomal protein S4 or related protein (COG0522): LuPra_RS24165 (WP_110173139.1, 209 aa)
- RpsE, Ribosomal protein S5 (COG0098): LuPra_RS24215 (WP_110173147.1, 171 aa)
- RpsF, Ribosomal protein S6 (COG0360): LuPra_RS24485 (WP_110173188.1, 149 aa)
- RpsG, Ribosomal protein S7 (COG0049): LuPra_RS24320 (WP_110173166.1, 157 aa)
- RpsH, Ribosomal protein S8 (COG0096): LuPra_RS24230 (WP_110173149.1, 135 aa)
- RpsI, Ribosomal protein S9 (COG0103): LuPra_RS20865 (WP_110172536.1, 130 aa)
- RpsJ, Ribosomal protein S10 (COG0051): LuPra_RS24305 (WP_110173163.1, 111 aa)
- RpsK, Ribosomal protein S11 (COG0100): LuPra_RS24170 (WP_110173140.1, 138 aa)
- RpsL, Ribosomal protein S12 (COG0048): LuPra_RS24325 (WP_110173167.1, 124 aa)
- RpsM, Ribosomal protein S13 (COG0099): LuPra_RS24175 (WP_110173141.1, 124 aa)
- RpsN, Ribosomal protein S14 (COG0199): LuPra_RS24235 (WP_110173150.1, 61 aa)
- RpsO, Ribosomal protein S15P/S13E (COG0184): LuPra_RS23945 (WP_110173099.1, 89 aa)
- RpsP, Ribosomal protein S16 (COG0228): LuPra_RS21035 (WP_110172567.1, 91 aa)
- RpsQ, Ribosomal protein S17 (COG0186): LuPra_RS24255 (WP_110173154.1, 84 aa)
- RpsR, Ribosomal protein S18 (COG0238): LuPra_RS24480 (WP_110173187.1, 108 aa)
- RpsS, Ribosomal protein S19 (COG0185): LuPra_RS24280 (WP_110173158.1, 92 aa)
- RpsT, Ribosomal protein S20 (COG0268): LuPra_RS21980 (WP_110172736.1, 89 aa)
- RpsU, Ribosomal protein S21 (COG0828): LuPra_RS02660 (WP_110169326.1, 65 aa)
